Organism: Alloacidobacterium dinghuense 4Y35, genome GCF_014274465.1 (Acidobacteriota); 5 of 12 orthologous groups of one pathway present.

- RlmH, 23S rRNA pseudoU1915 N3-methylase RlmH (COG1576; EC 2.1.1.177): H7849_RS20980 (WP_186742230.1, 142 aa)
- RlmK, 23S rRNA G2069 N7-methylase RlmK or C1962 C5-methylase RlmI (COG1092; EC 2.1.1.264): H7849_RS23240 (WP_186742866.1, 428 aa)
- RlmN, 23S rRNA A2503 and tRNA A37 adenine C2-methylase RlmN (COG0820; EC 2.1.1.192): H7849_RS14180 (WP_186747528.1, 384 aa)
- RluA, 23S rRNA- or tRNA-specific pseudouridine synthase RluA (COG0564; EC 5.4.99.28;EC 5.4.99.29): H7849_RS20145 (WP_186741950.1, 332 aa)
- YhaM, 23S rRNA maturation 3'-5' exoribonuclease YhaM (COG3481): H7849_RS24500 (WP_186743074.1, 349 aa)
Not found in this genome: RlmE (COG0293), RlmF (COG3129), RlmJ (COG2961), RlmL (COG0116), RlmM (COG2933), RlhA (COG0826), MrnC (COG1939)

Pathway or system: 23S rRNA modification.
